Nucleotide Metabolism in Kocuria polaris CMS 76or
Subsystem of EMBL GEMs Kocuria polaris CMS 76or, a genome-scale metabolic model of Kocuria polaris CMS 76or. It holds 3 reactions and 3 genes.
The model file names no subsystems; reactions are grouped by the subsystem or pathway that their identifiers have in BiGG, VMH, KEGG or MetaCyc, so a group may be only a fragment of its pathway.

reaction | equation | compartment | EC | gene rule | PMID
Adenylate kinase (Inorganic triphosphate) | AMP + Inorganic triphosphate ⇌ ADP + Diphosphate | cytosol | 2.7.4.3 | WP_017833316.1 | -
CTP synthase  NH3 | ATP + Ammonium + UTP → ADP + CTP + 2 H+ + Phosphate | cytosol | 6.3.4.2 | WP_035924074.1 | -
5-Methylcytosine aminohydrolase | H+ + H2O + 5-Methylcytosine ⇌ Ammonium + Thymine | cytosol | 3.5.4.1 | WP_052132975.1 | -